Pathway: Base excision repair - Clavibacter sepedonicus
KEGG pathway cms03410
Organism: Clavibacter sepedonicus (Prokaryotes > Bacteria > Actinomycetota > Clavibacter)
The steps and any description are KEGG's general ones. This genome's genes are matched to them by orthology.
Class: Genetic Information Processing > Replication and repair

## Genes
CMS0227: putative exonuclease [K01142; EC 3.1.11.2]
CMS2872: putative nuclease [K01142; EC 3.1.11.2]
tag (CMS1921): DNA-3-methyladenine glycosylase I [K01246; EC 3.2.2.20]
CMS1161: putative DNA glycosylase [K01247; EC 3.2.2.21]
ligA (CMS1049): DNA ligase [K01972; EC 6.5.1.2]
polA (CMS1999): DNA polymerase I [K02335; EC 2.7.7.7]
mutY (CMS1841): A\/G-specific adenine glycosylase [K03575; EC 3.2.2.31]
ung (CMS1439): uracil DNA glycosylase [K03648; EC 3.2.2.27]
CMS1239: putative 3-methyladenine DNA glycosylase [K03652; EC 3.2.2.21]
CMS0405: DNA glycosylase [K05522; EC 3.2.2.-, 4.2.99.18]
CMS1494: putative formamidopyrimidine-DNA glycosylase [K05522; EC 3.2.2.-, 4.2.99.18]
CMS0747: formamidopyrimidine-DNA glycosylase [K10563; EC 3.2.2.23, 4.2.99.18]
